A KEGG organism pathway
Organism: Erythrobacter neustonensis (Prokaryotes > Bacteria > Alphaproteobacteria > Erythrobacter)
Genes are placed on KEGG's reference pathway by orthology. The organism may not use every step.

[Reactions]
- 4-Fumarylacetoacetate => Fumarate + Acetoacetate. Acetoacetate + Fumarate <=> 4-Fumarylacetoacetate + H2O (R01364, EC 3.7.1.2). Catalysed by fumarylacetoacetate (FAA) hydrolase: A9D12_00860.
- Acrylamide => Acrylic acid. Acrylic acid + Ammonia <=> Acrylamide + H2O (R05551, EC 3.5.1.4). Catalysed by amidase: A9D12_01880, A9D12_13730.
- 2-Phenylacetamide => Phenylacetic acid. 2-Phenylacetamide + H2O <=> Phenylacetic acid + Ammonia (R02540, EC 3.5.1.4). Catalysed by amidase: A9D12_01880, A9D12_13730.

This pathway is Styrene degradation - Erythrobacter neustonensis.
KEGG pathway pns00643
Class: Metabolism > Xenobiotics biodegradation and metabolism
